Organism: Solanum tuberosum
Source: MapMan bin assignment (Mercator4 v7, UniTato)

Genes assigned to this bin (1):
- Soltu.DM.12G002690

MapMan bin: Cytoskeleton organisation > microfilament network > actin polymerisation > Arp2/3 actin polymerization initiation complex > component *(ArpC4)
Identifier: 20.2.2.1.6
Parent bin: Cytoskeleton organisation > microfilament network > actin polymerisation > Arp2/3 actin polymerization initiation complex
